A KEGG organism pathway
Organism: Fulvia fulva (Eukaryotes > Fungi > Ascomycetes > Dothideomycetes)
Derived from the reference map by orthology, which does not show that the pathway is active here.

[Reaction sequence 1 (genes listed for only part of it)]
Step 1: GTP => 2,5-Diamino-6-(5-phospho-D-ribosylamino)pyrimidin-4(3H)-one. GTP + 4 H2O <=> Formate + 2,5-Diamino-6-(5-phospho-D-ribosylamino)pyrimidin-4(3H)-one + 2 Orthophosphate (R00425, EC 3.5.4.25). Catalysed by GTP cyclohydrolase II: CLAFUR5_01872.
Step 2: 2,5-Diamino-6-(5-phospho-D-ribosylamino)pyrimidin-4(3H)-one => 2,5-Diamino-6-(5-phospho-D-ribitylamino)pyrimidin-4(3H)-one. 2,5-Diamino-6-(5-phospho-D-ribosylamino)pyrimidin-4(3H)-one + NADH + H+ <=> 2,5-Diamino-6-(5-phospho-D-ribitylamino)pyrimidin-4(3H)-one + NAD+ (R09375, EC 1.1.1.302). Catalysed by 2,5-diamino-6-(ribosylamino)-4(3H)-pyrimidinone 5'-phosphate reductase: CLAFUR5_04586. Alternatively: 2,5-Diamino-6-(5-phospho-D-ribosylamino)pyrimidin-4(3H)-one + NADPH + H+ <=> 2,5-Diamino-6-(5-phospho-D-ribitylamino)pyrimidin-4(3H)-one + NADP+ (R09376, EC 1.1.1.302). Catalysed by 2,5-diamino-6-(ribosylamino)-4(3H)-pyrimidinone 5'-phosphate reductase: CLAFUR5_04586.
Step 3: 2,5-Diamino-6-(5-phospho-D-ribitylamino)pyrimidin-4(3H)-one => 5-Amino-6-(5'-phospho-D-ribitylamino)uracil. Reaction R09377. No gene is listed for this step.
Step 4: 5-Amino-6-(5'-phospho-D-ribitylamino)uracil => 5-Amino-6-(1-D-ribitylamino)uracil. Reaction R07280. No gene is listed for this step.
Step 5: New starting compound: D-Ribulose 5-phosphate => L-3,4-Dihydroxybutan-2-one 4-phosphate. D-Ribulose 5-phosphate <=> L-3,4-Dihydroxybutan-2-one 4-phosphate + Formate (R07281, EC 4.1.99.12). Catalysed by 3,4-dihydroxy 2-butanone 4-phosphate synthase: CLAFUR5_05786.
Step 6: 5-Amino-6-(1-D-ribitylamino)uracil + L-3,4-Dihydroxybutan-2-one 4-phosphate => 6,7-Dimethyl-8-(D-ribityl)lumazine. 5-Amino-6-(1-D-ribitylamino)uracil + L-3,4-Dihydroxybutan-2-one 4-phosphate <=> 6,7-Dimethyl-8-(D-ribityl)lumazine + 2 H2O + Orthophosphate (R04457, EC 2.5.1.78). Catalysed by 6,7-dimethyl-8-ribityllumazine synthase: CLAFUR5_12253.
Step 7: 6,7-Dimethyl-8-(D-ribityl)lumazine => Riboflavin. 2 6,7-Dimethyl-8-(D-ribityl)lumazine <=> Riboflavin + 5-Amino-6-(1-D-ribitylamino)uracil (R00066, EC 2.5.1.9). Catalysed by riboflavin synthase: CLAFUR5_10090.
Step 8: Riboflavin => FMN. ATP + Riboflavin <=> ADP + FMN (R00549, EC 2.7.1.26). Catalysed by riboflavin kinase: CLAFUR5_00688.
Step 9: FMN => FAD. ATP + FMN <=> Diphosphate + FAD (R00161, EC 2.7.7.2). Catalysed by FAD synthetase: CLAFUR5_11341.

[Further reactions]
FMN => Riboflavin. FMN + H2O <=> Riboflavin + Orthophosphate (R00548, EC 3.1.3.2). Catalysed by acid phosphatase: CLAFUR5_02842, CLAFUR5_05644, CLAFUR5_05885, CLAFUR5_00526, CLAFUR5_01597; low molecular weight phosphotyrosine protein phosphatase: CLAFUR5_11847.
Dimethylallyl diphosphate => Dimethylallyl phosphate. Dimethylallyl diphosphate + H2O <=> Dimethylallyl phosphate + Orthophosphate (R12896, EC 3.6.1.-). Catalysed by ADP-ribose diphosphatase: CLAFUR5_05697.

Name of this pathway: Riboflavin metabolism - Fulvia fulva
KEGG pathway ffu00740
Class: Metabolism > Metabolism of cofactors and vitamins
